A KEGG organism pathway
Organism: Vibrio ostreae (Prokaryotes > Bacteria > other Gammaproteobacteria > Vibrio)
The steps and any description are KEGG's general ones. This genome's genes are matched to them by orthology.
Only part of this genome's gene assignments is listed here.

## Genes
  ligA (KNV97_14300): DNA ligase (NAD+) [K01972; EC 6.5.1.2]
  KNV97_17200: replicative DNA helicase [K02314; EC 5.6.2.3]
  dnaG (KNV97_16135): DNA primase [K02316; EC 2.7.7.101]
  polA (KNV97_19195): DNA polymerase I [K02335; EC 2.7.7.7]
  dnaE (KNV97_06685): DNA polymerase III subunit alpha [K02337; EC 2.7.7.7]
  dnaN (KNV97_18635): DNA polymerase III subunit beta [K02338; EC 2.7.7.7]
  holA (KNV97_14380): DNA polymerase III subunit delta [K02340; EC 2.7.7.7]
  holB (KNV97_08055): DNA polymerase III subunit delta' [K02341; EC 2.7.7.7]
  dnaX (KNV97_13760): DNA polymerase III subunit gamma/tau [K02343; EC 2.7.7.7]
  rnhB (KNV97_06680): ribonuclease HII [K03470; EC 3.1.26.4]

Name of this pathway: DNA replication - Vibrio ostreae
KEGG pathway vos03030
Class: Genetic Information Processing > Replication and repair
